A KEGG organism pathway
Organism: Ferrimonas balearica (Prokaryotes > Bacteria > other Gammaproteobacteria > Ferrimonas)
The steps and any description are KEGG's general ones. This genome's genes are matched to them by orthology.

Reactions
- UDP-glucose <=> UDP-glucuronate. UDP-glucose + H2O + 2 NAD+ <=> UDP-glucuronate + 2 NADH + 2 H+ (R00286, EC 1.1.1.22). Catalysed by UDPglucose 6-dehydrogenase: Fbal_0443, Fbal_1087, Fbal_0147.
- D-Glucose 1-phosphate => UDP-glucose. UTP + D-Glucose 1-phosphate <=> Diphosphate + UDP-glucose (R00289, EC 2.7.7.9). Catalysed by UTP--glucose-1-phosphate uridylyltransferase: Fbal_1118, Fbal_1086, Fbal_0441.
- D-Altronate => 2-Dehydro-3-deoxy-D-gluconate. D-Altronate <=> 2-Dehydro-3-deoxy-D-gluconate + H2O (R01540, EC 4.2.1.7). Catalysed by altronate dehydratase small subunit: Fbal_0610; altronate dehydratase large subunit: Fbal_0611.
- 2,5-Dioxopentanoate => 2-Oxoglutarate. 2,5-Dioxopentanoate + NADP+ + H2O <=> 2-Oxoglutarate + NADPH + H+ (R00264, EC 1.2.1.26). Catalysed by 2,5-dioxopentanoate dehydrogenase: Fbal_2402.
- D-Ribulose 5-phosphate <=> D-Xylulose 5-phosphate (R01529, EC 5.1.3.1). Catalysed by ribulose-phosphate 3-epimerase: Fbal_0328.

The pathway described above: Pentose and glucuronate interconversions - Ferrimonas balearica
KEGG pathway fbl00040
Class: Metabolism > Carbohydrate metabolism
